Pathway: Nicotinate and nicotinamide metabolism - Salinimonas sediminis
KEGG pathway salm00760
Organism: Salinimonas sediminis (Prokaryotes > Bacteria > other Gammaproteobacteria > Salinimonas)
Genes are placed on KEGG's reference pathway by orthology. The organism may not use every step.
Class: Metabolism > Metabolism of cofactors and vitamins

NAD biosynthesis, aspartate => quinolinate => NAD (module M00115, complete in this genome)
(1) L-Aspartate => Iminoaspartate. L-Aspartate + Oxygen <=> Iminoaspartate + Hydrogen peroxide (R00481, EC 1.4.3.16). Catalysed by L-aspartate oxidase: D0Y50_13125.
(2) Iminoaspartate => Quinolinate. Quinolinate + 2 H2O + Orthophosphate <=> Iminoaspartate + Glycerone phosphate (R04292, EC 2.5.1.72). Catalysed by quinolinate synthase: nadA (D0Y50_05925).
(3) Quinolinate => Nicotinate D-ribonucleotide. Nicotinate D-ribonucleotide + Diphosphate + CO2 <=> Quinolinate + 5-Phospho-alpha-D-ribose 1-diphosphate (R03348, EC 2.4.2.19). Catalysed by nicotinate-nucleotide pyrophosphorylase (carboxylating): D0Y50_14620.
(4) Nicotinate D-ribonucleotide <=> Deamino-NAD+. ATP + Nicotinate D-ribonucleotide <=> Diphosphate + Deamino-NAD+ (R03005, EC 2.7.7.18). Catalysed by nicotinate-nucleotide adenylyltransferase: nadD (D0Y50_08615).
(5) Deamino-NAD+ => NAD+. ATP + Deamino-NAD+ + Ammonia <=> AMP + Diphosphate + NAD+ (R00189, EC 6.3.1.5). Catalysed by NAD+ synthase: D0Y50_13160. Alternatively: ATP + Deamino-NAD+ + L-Glutamine + H2O <=> AMP + Diphosphate + NAD+ + L-Glutamate (R00257, EC 6.3.5.1). Catalysed by NAD+ synthase (glutamine-hydrolysing): D0Y50_15495.

Further reactions
* Succinate semialdehyde => Succinate. Succinate semialdehyde + NAD+ + H2O <=> Succinate + NADH + H+ (R00713, EC 1.2.1.16). Catalysed by succinate-semialdehyde dehydrogenase / glutarate-semialdehyde dehydrogenase: D0Y50_00665.
* Succinate semialdehyde => Succinate. Succinate semialdehyde + NADP+ + H2O <=> Succinate + NADPH + H+ (R00714, EC 1.2.1.16, 1.2.1.79). Catalysed by succinate-semialdehyde dehydrogenase / glutarate-semialdehyde dehydrogenase: D0Y50_00665.
* Nicotinate D-ribonucleotide => Nicotinate D-ribonucleoside. Nicotinate D-ribonucleotide + H2O <=> Nicotinate D-ribonucleoside + Orthophosphate (R03346, EC 3.1.3.5). Catalysed by 5'/3'-nucleotidase: surE (D0Y50_02365).
* Deamino-NAD+ => Nicotinate D-ribonucleotide. Deamino-NAD+ + H2O <=> AMP + Nicotinate D-ribonucleotide (R03004, EC 3.6.1.22, 3.6.1.9). Catalysed by NAD+ diphosphatase: D0Y50_17690; nucleoside triphosphate diphosphatase: D0Y50_03155.
* NAD+ => Nicotinamide D-ribonucleotide. NAD+ + H2O <=> AMP + Nicotinamide D-ribonucleotide (R00103, EC 3.6.1.22, 3.6.1.9). Catalysed by NAD+ diphosphatase: D0Y50_17690; nucleoside triphosphate diphosphatase: D0Y50_03155.
* Nicotinamide D-ribonucleotide <=> NAD+. ATP + Nicotinamide D-ribonucleotide <=> Diphosphate + NAD+ (R00137, EC 2.7.7.18). Catalysed by nicotinate-nucleotide adenylyltransferase: nadD.
* NAD+ => NADP+. ATP + NAD+ <=> ADP + NADP+ (R00104, EC 2.7.1.23). Catalysed by NAD+ kinase: D0Y50_06580.
* NAD+ <=> NADP+. NADPH + NAD+ <=> NADP+ + NADH (R00112, EC 1.6.1.1). Catalysed by NAD(P) transhydrogenase: D0Y50_15970.
* NAD+ => Nicotinamide. NAD+ + Histone N6-acetyl-L-lysine + H2O <=> Nicotinamide + Histone-L-lysine + O-Acetyl-ADP-ribose + H+ (R10633, EC 2.3.1.286). Catalysed by NAD-dependent protein deacetylase/lipoamidase: D0Y50_09820.
* NAD+ => Nicotinamide. NAD+ + Protein N6-acetyl-L-lysine + H2O <=> Nicotinamide + Protein lysine + O-Acetyl-ADP-ribose + H+ (R10634, EC 2.3.1.286). Catalysed by NAD-dependent protein deacetylase/lipoamidase: D0Y50_09820.
* Nicotinamide D-ribonucleotide => Nicotinate D-ribonucleotide. Nicotinamide D-ribonucleotide + H2O <=> Nicotinate D-ribonucleotide + Ammonia (R02322, EC 3.5.1.42). Catalysed by nicotinamide-nucleotide amidase: D0Y50_04005.
* Nicotinamide D-ribonucleotide => Nicotinamide-beta-riboside. Nicotinamide D-ribonucleotide + H2O <=> Nicotinamide-beta-riboside + Orthophosphate (R02323, EC 3.1.3.5). Catalysed by 5'/3'-nucleotidase: surE.

Modules complete in this genome
* NAD biosynthesis, aspartate => quinolinate => NAD (M00115)
